EMBL GEMs Eudoraea adriatica DSM 19308: Amino acids and related molecules
Organism: Eudoraea adriatica DSM 19308
10 reactions and 6 genes.
The model file names no subsystems; reactions are grouped by the subsystem or pathway that their identifiers have in BiGG, VMH, KEGG or MetaCyc, so a group may be only a fragment of its pathway.

1. Dihydroxy acid dehydratase  2 3 dihydroxy 3 methylpentanoate (DHAD3)
   (R)-2,3-Dihydroxy-3-methylpentanoate -> H2O + R 2 Oxo 3 methylpentanoate  (cytosol)
   Genes: WP_019668624.1

2. Isoleucine dehydrogenase (ILEDHr), EC 1.4.1.20, 1.4.1.9
   H2O + L-Isoleucine + NAD+ <-> H+ + NADH + Ammonium + R 2 Oxo 3 methylpentanoate  (cytosol)

3. Imidazole glycerol 3 phosphate synthase (IG3PS_1), EC 2.4.2.-, 4.1.3.-, 4.3.2.
   L-Glutamine + 5-[(5-phospho-1-deoxyribulos-1-ylamino)methylideneamino]-1-(5-phosphoribosyl)imidazole-4-carboxamide -> 5-Amino-1-(5-Phospho-D-ribosyl)imidazole-4-carboxamide + D-erythro-1-(Imidazol-4-yl)glycerol 3-phosphate + L-Glutamate + 2 H+  (cytosol)
   Genes: WP_019669830.1

4. Histidinol phosphate transaminase (HSTPTr), EC 2.6.1.9
   L-Glutamate + 3-(Imidazol-4-yl)-2-oxopropyl phosphate -> 2-Oxoglutarate + H+ + L-Histidinol phosphate  (cytosol)
   Genes: WP_019669625.1

5. Imidazolonepropionase (IZPN_1), EC 3.5.2, 3.5.2.7
   H2O + 4-Imidazolone-5-propanoate -> N-Formimidoyl-L-glutamate  (cytosol)
   Genes: WP_019670639.1

6. Methylmalonate semialdehyde dehydrogenase  acylating (MMSDHir)
   CoA + NAD+ + S Methylmalonate semialdehyde -> CO2 + NADH + Propanoyl-CoA  (cytosol)

7. O succinylhomoserine lyase  methanethiol (SHSL3), EC 4.2.99.9
   O-Succinyl-L-homoserine + Methanethiol -> H+ + L-Methionine + Succinate  (cytosol)

8. L methionine S oxide reductase  H2O2 (METSR_S2)
   Hydrogen peroxide + L-Methionine -> H2O + L Methionine S oxide  (cytosol)
   Genes: WP_019668926.1

9. L methionine S oxide reductase  trdrd (METSR_S1), EC 1.8.4.13, 1.8.4.14
   Reduced thioredoxin + L Methionine S oxide -> H2O + L-Methionine + Oxidized thioredoxin  (cytosol)
   Genes: WP_019668926.1

10. Tryptophanase  L cysteine (TRPAS1), EC 4.4.1.1, 4.4.1.28, 4.4.1.8
   L-Cysteine + H2O -> H+ + Hydrogen sulfide + Ammonium + Pyruvate  (cytosol)
   Genes: WP_019669195.1